L-proline degradation into L-glutamate in Actinophytocola xanthii

Class: Amino-acid degradation. Proteins placed by automatic annotation (unreviewed entries).

Sub-pathway: L-glutamate from L-proline
Step 1 of 2: proline dehydrogenase (EC 1.5.5.2). Genes: BU204_20390 (A0A1Q8CN82)
  L-proline + a quinone = (S)-1-pyrroline-5-carboxylate + a quinol + H(+) [RHEA:23784]
Step 2 of 2: L-glutamate gamma-semialdehyde dehydrogenase (EC 1.2.1.88). Genes: BU204_03050 (A0A1Q8CXM9)
  L-glutamate 5-semialdehyde + NAD(+) + H2O = L-glutamate + NADH + 2 H(+) [RHEA:30235]
